EMBL GEMs Enterovibrio calviensis DSM 14347: Transport, extracellular
Organism: Enterovibrio calviensis DSM 14347
37 reactions and 27 genes.
The model file names no subsystems; reactions are grouped by the subsystem or pathway that their identifiers have in BiGG, VMH, KEGG or MetaCyc, so a group may be only a fragment of its pathway.

1. Acetaldehyde reversible transport (ACALDt)
   Acetaldehyde [extracellular space] <-> Acetaldehyde [cytosol]
   Genes: none (spontaneous)

2. Adenine transport in via proton symport (ADEt2)
   Adenine [extracellular space] + H+ [extracellular space] -> Adenine [cytosol] + H+ [cytosol]
   Genes: WP_028022733.1

3. L alanine reversible transport via proton symport (ALAt2r)
   L-Alanine [extracellular space] + H+ [extracellular space] <-> L-Alanine [cytosol] + H+ [cytosol]
   Genes: WP_028023871.1 or WP_028023873.1 or WP_028024924.1

4. Alanine-Sodium symporter (ALAt4)
   L-Alanine [extracellular space] + Sodium [extracellular space] -> L-Alanine [cytosol] + Sodium [cytosol]
   Genes: WP_028024139.1

5. D arabinose reversible transport (ARAB_Dt)
   D Arabinose [extracellular space] <-> D Arabinose [cytosol]

6. L-asparate transport via proton symport (3 H) (ASPt2_3)
   L-Aspartate [extracellular space] + 3 H+ [extracellular space] -> L-Aspartate [cytosol] + 3 H+ [cytosol]
   Genes: WP_028025369.1

7. Benzoate transport (diffusion) (BZt)
   Benzoate [extracellular space] <-> Benzoate [cytosol]
   Genes: none (spontaneous)

8. Choline transport via proton symport (CHLt2)
   Choline [extracellular space] + H+ [extracellular space] <-> Choline [cytosol] + H+ [cytosol]
   Genes: WP_028022360.1 or WP_028024020.1 or WP_051563728.1

9. CO2 transporter via diffusion (CO2t)
   CO2 [extracellular space] <-> CO2 [cytosol]
   Genes: none (spontaneous)

10. Deoxyadenosine transport in via proton symport (DADNt2)
   Deoxyadenosine [extracellular space] + H+ [extracellular space] -> Deoxyadenosine [cytosol] + H+ [cytosol]
   Genes: WP_028023803.1

11. Deoxycytidine transport in via proton symport (DCYTt2)
   Deoxycytidine [extracellular space] + H+ [extracellular space] -> Deoxycytidine [cytosol] + H+ [cytosol]
   Genes: WP_028023803.1

12. Deoxyuridine transport in via proton symport (DURIt2)
   Deoxyuridine [extracellular space] + H+ [extracellular space] -> Deoxyuridine [cytosol] + H+ [cytosol]
   Genes: WP_028023803.1

13. Formate transport via diffusion (FORt)
   Formate [extracellular space] <-> Formate [cytosol]
   Genes: WP_028022886.1

14. Fumarate transport via proton symport (3 H) (FUMt2_3)
   Fumarate [extracellular space] + 3 H+ [extracellular space] -> Fumarate [cytosol] + 3 H+ [cytosol]
   Genes: WP_028025339.1 or WP_028025369.1

15. Glycine reversible transport via proton symport (GLYt2r)
   Glycine [extracellular space] + H+ [extracellular space] <-> Glycine [cytosol] + H+ [cytosol]
   Genes: WP_028023873.1 or WP_051563728.1

16. Guanine reversible transport via proton symport (GUAt2r)
   Guanine [extracellular space] + H+ [extracellular space] -> Guanine [cytosol] + H+ [cytosol]
   Genes: WP_028022733.1

17. H2O transport via diffusion (H2Ot)
   H2O [extracellular space] <-> H2O [cytosol]
   Genes: WP_028025258.1 (can also be spontaneous)

18. H2St
   Hydrogen sulfide [extracellular space] <-> Hydrogen sulfide [cytosol]
   Genes: none (spontaneous)

19. Potassium reversible transport  via proton symport (Kt2r)
   H+ [extracellular space] + Potassium [extracellular space] -> H+ [cytosol] + Potassium [cytosol]
   Genes: WP_028024409.1 or WP_028024458.1

20. Malate transport via proton symport (3 H) (MALt2_3)
   3 H+ [extracellular space] + L-Malate [extracellular space] -> 3 H+ [cytosol] + L-Malate [cytosol]
   Genes: WP_028025369.1

21. Sodium proton antiporter  HNA is 11 (NAt3_1)
   Sodium [cytosol] + H+ [extracellular space] -> H+ [cytosol] + Sodium [extracellular space]
   Genes: WP_028023620.1

22. Sodium proton antiporter (H:NA is 1.5) (NAt3_15)
   2 Sodium [cytosol] + 3 H+ [extracellular space] -> 3 H+ [cytosol] + 2 Sodium [extracellular space]
   Genes: WP_028022826.1 or WP_028022858.1

23. Ammonia reversible transport (NH4t)
   Ammonium [extracellular space] <-> Ammonium [cytosol]
   Genes: WP_028023059.1 (can also be spontaneous)

24. O2 transport  diffusion (O2t)
   O2 [extracellular space] <-> O2 [cytosol]
   Genes: none (spontaneous)

25. Phosphate reversible transport via symport (PIt2r)
   H+ [extracellular space] + Phosphate [extracellular space] <-> H+ [cytosol] + Phosphate [cytosol]
   Genes: WP_028023581.1 or WP_028024157.1

26. Pantothenate sodium symporter (PNTOt4)
   Sodium [extracellular space] + (R)-Pantothenate [extracellular space] <-> Sodium [cytosol] + (R)-Pantothenate [cytosol]
   Genes: WP_028024489.1

27. L proline reversible transport via proton symport (PROt2r)
   H+ [extracellular space] + L-Proline [extracellular space] <-> H+ [cytosol] + L-Proline [cytosol]
   Genes: WP_028021656.1

28. Na+/Proline-L symporter (PROt4)
   Sodium [extracellular space] + L-Proline [extracellular space] -> Sodium [cytosol] + L-Proline [cytosol]
   Genes: WP_028021656.1

29. Putrescine/ornithine antiporter (PTRCORNt7)
   Ornithine [cytosol] + Putrescine [extracellular space] <-> Putrescine [cytosol] + Ornithine [extracellular space]
   Genes: WP_028022758.1

30. Putrescine transport in via proton symport, reversible (PTRCt2)
   H+ [extracellular space] + Putrescine [extracellular space] -> H+ [cytosol] + Putrescine [cytosol]
   Genes: WP_028022758.1

31. L-serine via sodium symport (SERt4)
   Sodium [extracellular space] + L-Serine [extracellular space] -> Sodium [cytosol] + L-Serine [cytosol]
   Genes: WP_028025288.1

32. Spermidine transport out via proton antiport (SPMDt3)
   Spermidine [cytosol] + H+ [extracellular space] -> H+ [cytosol] + Spermidine [extracellular space]

33. Succintate transport via proton symport (3 H) (SUCCt2_3)
   3 H+ [extracellular space] + Succinate [extracellular space] -> 3 H+ [cytosol] + Succinate [cytosol]
   Genes: WP_028025369.1

34. Succinate transport via proton symport (SUCCt2r)
   H+ [extracellular space] + Succinate [extracellular space] <-> H+ [cytosol] + Succinate [cytosol]
   Genes: WP_028023225.1 or WP_028025369.1

35. L-threonine  via sodium symport (THRt4)
   Sodium [extracellular space] + L-Threonine [extracellular space] -> Sodium [cytosol] + L-Threonine [cytosol]
   Genes: WP_028025288.1

36. Uracil transport via facilated diffusion (URAt)
   Uracil [extracellular space] <-> Uracil [cytosol]
   Genes: WP_028024685.1

37. Uridine transport in via proton symport (URIt2)
   H+ [extracellular space] + Uridine [extracellular space] -> H+ [cytosol] + Uridine [cytosol]
   Genes: WP_028023803.1